Organism: Pisolithus tinctorius Marx 270. Proteins placed by automatic annotation (unreviewed entries).

Sub-pathway: CDP-diacylglycerol from sn-glycerol 3-phosphate
Step 3 of 3: phosphatidate cytidylyltransferase (EC 2.7.7.41). Genes: M404DRAFT_163722 (A0A0C3IGP4)
  a 1,2-diacyl-sn-glycero-3-phosphate + CTP + H(+) = a CDP-1,2-diacyl-sn-glycerol + diphosphate [RHEA:16229]

Not placed at a step:
Other members. Genes: M404DRAFT_1000985 (A0A0C3P8H3)

Pathway: CDP-diacylglycerol biosynthesis (phospholipid metabolism) in Pisolithus tinctorius Marx 270.
